Aminoacyl-tRNA biosynthesis - Ooceraea biroi (clonal raider ant)
KEGG pathway obo00970
Organism: Ooceraea biroi (clonal raider ant) (Eukaryotes > Animals > Insects > Hymenoptera)
Derived from the reference map by orthology, which does not show that the pathway is active here.
Class: Genetic Information Processing > Translation

Reactions
L-Tyrosine => L-Tyrosyl-tRNA(Tyr). ATP + L-Tyrosine + tRNA(Tyr) <=> AMP + Diphosphate + L-Tyrosyl-tRNA(Tyr) (R02918, EC 6.1.1.1). Catalysed by tyrosyl-tRNA synthetase: TyrRS (105283438), TyrRS-m (105284881).
L-Alanine => L-Alanyl-tRNA. ATP + L-Alanine + tRNA(Ala) <=> AMP + Diphosphate + L-Alanyl-tRNA (R03038, EC 6.1.1.7). Catalysed by alanyl-tRNA synthetase: AlaRS (105285638), AlaRS-m (105286617).
L-Arginine => L-Arginyl-tRNA(Arg). ATP + L-Arginine + tRNA(Arg) <=> AMP + Diphosphate + L-Arginyl-tRNA(Arg) (R03646, EC 6.1.1.19). Catalysed by arginyl-tRNA synthetase: ArgRS-m (105278683), ArgRS (105280104).
L-Asparagine => L-Asparaginyl-tRNA(Asn). ATP + L-Asparagine + tRNA(Asn) <=> AMP + Diphosphate + L-Asparaginyl-tRNA(Asn) (R03648, EC 6.1.1.22). Catalysed by asparaginyl-tRNA synthetase: AsnRS-m (105282217), 105286773, 113562662.
L-Asparaginyl-tRNA(Asn) => L-Aspartyl-tRNA(Asn). L-Asparaginyl-tRNA(Asn) + L-Glutamate + Orthophosphate + ADP <=> L-Aspartyl-tRNA(Asn) + L-Glutamine + ATP + H2O (R04212, EC 6.3.5.6). Catalysed by aspartyl-tRNA(Asn)/glutamyl-tRNA(Gln) amidotransferase subunit A: 105288141, 113562194; aspartyl-tRNA(Asn)/glutamyl-tRNA(Gln) amidotransferase subunit B: 105286753, 113562358; aspartyl-tRNA(Asn)/glutamyl-tRNA(Gln) amidotransferase subunit C: GatC (105274541).
L-Cysteine => L-Cysteinyl-tRNA(Cys). ATP + L-Cysteine + tRNA(Cys) <=> AMP + Diphosphate + L-Cysteinyl-tRNA(Cys) (R03650, EC 6.1.1.16). Catalysed by cysteinyl-tRNA synthetase: CysRS-m (105274723), CysRS (105287720).
L-Glutamine => Glutaminyl-tRNA. ATP + L-Glutamine + tRNA(Gln) <=> AMP + Diphosphate + Glutaminyl-tRNA (R03652, EC 6.1.1.18). Catalysed by glutaminyl-tRNA synthetase: GlnRS (105275579).
Glutaminyl-tRNA => L-Glutamyl-tRNA(Gln). Glutaminyl-tRNA + L-Glutamate + Orthophosphate + ADP <=> L-Glutamyl-tRNA(Gln) + L-Glutamine + ATP + H2O (R03905, EC 6.3.5.7). Catalysed by aspartyl-tRNA(Asn)/glutamyl-tRNA(Gln) amidotransferase subunit A: 105288141, 113562194; aspartyl-tRNA(Asn)/glutamyl-tRNA(Gln) amidotransferase subunit B: 105286753, 113562358; aspartyl-tRNA(Asn)/glutamyl-tRNA(Gln) amidotransferase subunit C: GatC.
Glycine => Glycyl-tRNA(Gly). ATP + Glycine + tRNA(Gly) <=> AMP + Diphosphate + Glycyl-tRNA(Gly) (R03654, EC 6.1.1.14). Catalysed by glycyl-tRNA synthetase: GlyRS (105278210).
L-Histidine => L-Histidyl-tRNA(His). ATP + L-Histidine + tRNA(His) <=> AMP + Diphosphate + L-Histidyl-tRNA(His) (R03655, EC 6.1.1.21). Catalysed by histidyl-tRNA synthetase: HisRS (105280798).
L-Isoleucine => L-Isoleucyl-tRNA(Ile). ATP + L-Isoleucine + tRNA(Ile) <=> AMP + Diphosphate + L-Isoleucyl-tRNA(Ile) (R03656, EC 6.1.1.5). Catalysed by isoleucyl-tRNA synthetase: IleRS-m (105282480), IleRS (105282847).
L-Leucine => L-Leucyl-tRNA. ATP + L-Leucine + tRNA(Leu) <=> AMP + Diphosphate + L-Leucyl-tRNA (R03657, EC 6.1.1.4). Catalysed by leucyl-tRNA synthetase: LeuRS-m (105279379), LeuRS (105280105).
L-Lysine => L-Lysyl-tRNA. ATP + L-Lysine + tRNA(Lys) <=> AMP + Diphosphate + L-Lysyl-tRNA (R03658, EC 6.1.1.6). Catalysed by lysyl-tRNA synthetase, class II: LysRS (105283604).
L-Methionine => L-Methionyl-tRNA. ATP + L-Methionine + tRNA(Met) <=> AMP + Diphosphate + L-Methionyl-tRNA (R03659, EC 6.1.1.10). Catalysed by methionyl-tRNA synthetase: MetRS (105274501), MetRS-m (105281762).
L-Methionyl-tRNA + 10-Formyltetrahydrofolate <=> Tetrahydrofolate + N-Formylmethionyl-tRNA (R03940, EC 2.1.2.9). Catalysed by methionyl-tRNA formyltransferase: 105281951.
L-Phenylalanine => L-Phenylalanyl-tRNA(Phe). ATP + L-Phenylalanine + tRNA(Phe) <=> AMP + Diphosphate + L-Phenylalanyl-tRNA(Phe) (R03660, EC 6.1.1.20). Catalysed by phenylalanyl-tRNA synthetase alpha chain: alpha-PheRS (105276797), PheRS-m (105283132); phenylalanyl-tRNA synthetase beta chain: beta-PheRS (105281420).
L-Proline => L-Prolyl-tRNA(Pro). ATP + L-Proline + tRNA(Pro) <=> AMP + Diphosphate + L-Prolyl-tRNA(Pro) (R03661, EC 6.1.1.15). Catalysed by prolyl-tRNA synthetase: ProRS-m (105276578); bifunctional glutamyl/prolyl-tRNA synthetase: GluProRS (105276134).
L-Serine => L-Seryl-tRNA(Ser). ATP + L-Serine + tRNA(Ser) <=> AMP + Diphosphate + L-Seryl-tRNA(Ser) (R03662, EC 6.1.1.11). Catalysed by seryl-tRNA synthetase: 105274522, SerRS (105276938), SerRS-m (105282367).
L-Threonine => L-Threonyl-tRNA(Thr). ATP + L-Threonine + tRNA(Thr) <=> AMP + Diphosphate + L-Threonyl-tRNA(Thr) (R03663, EC 6.1.1.3). Catalysed by threonyl-tRNA synthetase: ThrRS (105282042).
L-Tryptophan => L-Tryptophanyl-tRNA(Trp). ATP + L-Tryptophan + tRNA(Trp) <=> AMP + Diphosphate + L-Tryptophanyl-tRNA(Trp) (R03664, EC 6.1.1.2). Catalysed by tryptophanyl-tRNA synthetase: TrpRS-m (105276417), TrpRS (105287942).
L-Valine => L-Valyl-tRNA(Val). ATP + L-Valine + tRNA(Val) <=> AMP + Diphosphate + L-Valyl-tRNA(Val) (R03665, EC 6.1.1.9). Catalysed by valyl-tRNA synthetase: ValRS-m (105283214), ValRS (105286226).
L-Aspartate => L-Aspartyl-tRNA(Asp). tRNA(Asp) + L-Aspartate + ATP <=> L-Aspartyl-tRNA(Asp) + Diphosphate + AMP (R05577, EC 6.1.1.12). Catalysed by aspartyl-tRNA synthetase: AspRS-m (105285636); aspartyl-tRNA synthetase: AspRS (105284338).
L-Glutamate => L-Glutamyl-tRNA(Glu). tRNA(Glu) + L-Glutamate + ATP <=> L-Glutamyl-tRNA(Glu) + Diphosphate + AMP (R05578, EC 6.1.1.17). Catalysed by glutamyl-tRNA synthetase: GluRS-m (105278762); bifunctional glutamyl/prolyl-tRNA synthetase: GluProRS.
L-Serine => L-Seryl-tRNA(Sec). ATP + L-Serine + tRNA(Sec) <=> AMP + Diphosphate + L-Seryl-tRNA(Sec) (R08218, EC 6.1.1.11). Catalysed by seryl-tRNA synthetase: 105274522, SerRS, SerRS-m.
O-Phosphoseryl-tRNA(Sec) => L-Selenocysteinyl-tRNA(Sec). O-Phosphoseryl-tRNA(Sec) + Selenophosphoric acid + H2O <=> L-Selenocysteinyl-tRNA(Sec) + 2 Orthophosphate (R08224, EC 2.9.1.2). Catalysed by O-phospho-L-seryl-tRNASec:L-selenocysteinyl-tRNA synthase: SecS (105275193).

Other genes on the map
Trnaa-agc (109610729): tRNA-Ala [K14218]
Trnaa-cgc (109610825): tRNA-Ala [K14218]
Trnaa-cgc (109610826): tRNA-Ala [K14218]
Trnaa-ugc (109611145): tRNA-Ala [K14218]
Trnaa-agc (109611153): tRNA-Ala [K14218]
Trnaa-ugc (109611191): tRNA-Ala [K14218]
Trnaa-ugc (109611196): tRNA-Ala [K14218]
Trnaa-cgc (109611264): tRNA-Ala [K14218]
Trnaa-agc (109611351): tRNA-Ala [K14218]
Trnaa-agc (109611369): tRNA-Ala [K14218]
Trnaa-agc (109611370): tRNA-Ala [K14218]
Trnaa-cgc (109611573): tRNA-Ala [K14218]
Trnaa-agc (113562879): tRNA-Ala [K14218]
Trnar-acg (109610703): tRNA-Arg [K14219]
Trnar-ucu (109610838): tRNA-Arg [K14219]
Trnar-ucu (109610904): tRNA-Arg [K14219]
Trnar-acg (109610907): tRNA-Arg [K14219]
Trnar-acg (109610918): tRNA-Arg [K14219]
Trnar-ucg (109611003): tRNA-Arg [K14219]
Trnar-ccu (109611004): tRNA-Arg [K14219]
Trnar-ucg (109611130): tRNA-Arg [K14219]
Trnar-ucg (109611180): tRNA-Arg [K14219]
Trnar-ccu (109611354): tRNA-Arg [K14219]
Trnar-acg (109611425): tRNA-Arg [K14219]
Trnar-acg (109611427): tRNA-Arg [K14219]
Trnar-ccu (109611455): tRNA-Arg [K14219]
Trnar-ucu (113562341): tRNA-Arg [K14219]
Trnar-acg (113562342): tRNA-Arg [K14219]
Trnan-guu (109610778): tRNA-Asn [K14220]
Trnan-guu (109610798): tRNA-Asn [K14220]
Trnan-guu (109611208): tRNA-Asn [K14220]
Trnan-guu (109611272): tRNA-Asn [K14220]
Trnan-guu (109611286): tRNA-Asn [K14220]
Trnan-guu (113562497): tRNA-Asn [K14220]
Trnad-guc (109610724): tRNA-Asp [K14221]
Trnad-guc (109610726): tRNA-Asp [K14221]
Trnad-guc (109610800): tRNA-Asp [K14221]
Trnad-guc (109611134): tRNA-Asp [K14221]
Trnad-guc (109611422): tRNA-Asp [K14221]
Trnad-guc (109611424): tRNA-Asp [K14221]
Trnad-guc (113562044): tRNA-Asp [K14221]
Trnad-guc (113562998): tRNA-Asp [K14221]
Trnac-gca (109610692): tRNA-Cys [K14222]
Trnac-gca (109610727): tRNA-Cys [K14222]
Trnac-gca (109611353): tRNA-Cys [K14222]
Trnaq-cug (109610752): tRNA-Gln [K14223]
Trnaq-uug (109610753): tRNA-Gln [K14223]
Trnaq-uug (109611181): tRNA-Gln [K14223]
Trnaq-uug (109611182): tRNA-Gln [K14223]
Trnaq-uug (109611183): tRNA-Gln [K14223]
Trnaq-cug (109611189): tRNA-Gln [K14223]
Trnaq-uug (109611194): tRNA-Gln [K14223]
Trnaq-cug (109611197): tRNA-Gln [K14223]
Trnaq-cug (109611298): tRNA-Gln [K14223]
Trnaq-uug (113561881): tRNA-Gln [K14223]
Trnaq-cug (113561882): tRNA-Gln [K14223]
Trnaq-uug (113561883): tRNA-Gln [K14223]
Trnaq-cug (113561884): tRNA-Gln [K14223]
Trnaq-uug (113561885): tRNA-Gln [K14223]
Trnaq-cug (113562878): tRNA-Gln [K14223]
Trnae-uuc (109610908): tRNA-Glu [K14224]
Trnae-uuc (109611420): tRNA-Glu [K14224]
Trnae-cuc (109611437): tRNA-Glu [K14224]
Trnae-uuc (109611438): tRNA-Glu [K14224]
Trnae-cuc (109611442): tRNA-Glu [K14224]
Trnae-cuc (109611443): tRNA-Glu [K14224]
Trnae-uuc (109611445): tRNA-Glu [K14224]
Trnae-cuc (109611446): tRNA-Glu [K14224]
Trnae-uuc (109611553): tRNA-Glu [K14224]
Trnae-cuc (109611554): tRNA-Glu [K14224]
Trnae-uuc (113562045): tRNA-Glu [K14224]
Trnae-cuc (113562232): tRNA-Glu [K14224]
Trnae-cuc (113562881): tRNA-Glu [K14224]
Trnag-gcc (109610725): tRNA-Gly [K14225]
Trnag-ucc (109610796): tRNA-Gly [K14225]
Trnag-gcc (109611163): tRNA-Gly [K14225]
Trnag-ucc (109611185): tRNA-Gly [K14225]
Trnag-ucc (109611186): tRNA-Gly [K14225]
Trnag-ucc (109611187): tRNA-Gly [K14225]
Trnag-ucc (109611188): tRNA-Gly [K14225]
Trnag-gcc (109611426): tRNA-Gly [K14225]
Trnag-ccc (109611439): tRNA-Gly [K14225]
Trnag-ucc (109611441): tRNA-Gly [K14225]
Trnag-gcc (109611574): tRNA-Gly [K14225]
Trnag-gcc (109611575): tRNA-Gly [K14225]
Trnag-ucc (113561886): tRNA-Gly [K14225]
Trnag-ucc (113561887): tRNA-Gly [K14225]
Trnag-ucc (113561888): tRNA-Gly [K14225]
Trnag-ucc (113561889): tRNA-Gly [K14225]
Trnag-ucc (113561890): tRNA-Gly [K14225]
Trnag-gcc (113562876): tRNA-Gly [K14225]
Trnag-gcc (113562997): tRNA-Gly [K14225]
Trnah-gug (109610885): tRNA-His [K14226]
Trnah-gug (109611093): tRNA-His [K14226]
Trnah-gug (113562043): tRNA-His [K14226]
Trnah-gug (113562340): tRNA-His [K14226]
Trnai-aau (109610856): tRNA-Ile [K14227]
Trnai-uau (109611106): tRNA-Ile [K14227]
Trnai-uau (109611259): tRNA-Ile [K14227]
Trnai-aau (109611421): tRNA-Ile [K14227]
Trnai-aau (109611423): tRNA-Ile [K14227]
Trnai-aau (109611525): tRNA-Ile [K14227]
Trnai-aau (113562873): tRNA-Ile [K14227]
Trnai-aau (113562875): tRNA-Ile [K14227]
Trnai-aau (113562880): tRNA-Ile [K14227]
Trnal-caa (109610797): tRNA-Leu [K14228]
Trnal-aag (109610883): tRNA-Leu [K14228]
Trnal-aag (109610983): tRNA-Leu [K14228]
Trnal-caa (109611002): tRNA-Leu [K14228]
Trnal-cag (109611094): tRNA-Leu [K14228]
Trnal-cag (109611095): tRNA-Leu [K14228]
Trnal-cag (109611096): tRNA-Leu [K14228]
Trnal-aag (109611184): tRNA-Leu [K14228]
Trnal-uaa (109611190): tRNA-Leu [K14228]
Trnal-uag (109611195): tRNA-Leu [K14228]
Trnal-cag (109611329): tRNA-Leu [K14228]
Trnal-uaa (113561582): tRNA-Leu [K14228]
Trnal-caa (113562231): tRNA-Leu [K14228]
Trnak-cuu (109610693): tRNA-Lys [K14229]
Trnak-cuu (109610730): tRNA-Lys [K14229]
Trnak-cuu (109610731): tRNA-Lys [K14229]
Trnak-uuu (109610732): tRNA-Lys [K14229]
Trnak-cuu (109610801): tRNA-Lys [K14229]
Trnak-uuu (109610884): tRNA-Lys [K14229]
Trnak-uuu (109610964): tRNA-Lys [K14229]
Trnak-uuu (109610965): tRNA-Lys [K14229]
Trnak-cuu (109610980): tRNA-Lys [K14229]
Trnak-cuu (109611355): tRNA-Lys [K14229]
Trnak-uuu (109611572): tRNA-Lys [K14229]
Trnam-cau (109610691): tRNA-Met [K14230]
Trnam-cau (109610799): tRNA-Met [K14230]
Trnam-cau (109610929): tRNA-Met [K14230]
Trnam-cau (109611001): tRNA-Met [K14230]
Trnam-cau (109611113): tRNA-Met [K14230]
Trnam-cau (109611147): tRNA-Met [K14230]
Trnam-cau (113561727): tRNA-Met [K14230]
Trnam-cau (113561728): tRNA-Met [K14230]
Trnaf-gaa (109610748): tRNA-Phe [K14231]
Trnaf-gaa (109610910): tRNA-Phe [K14231]
Trnaf-gaa (109611512): tRNA-Phe [K14231]
Trnaf-gaa (109611513): tRNA-Phe [K14231]
Trnaf-gaa (113562498): tRNA-Phe [K14231]
Trnap-cgg (109610860): tRNA-Pro [K14232]
Trnap-ugg (109611161): tRNA-Pro [K14232]
Trnap-agg (109611237): tRNA-Pro [K14232]
Trnap-ugg (109611260): tRNA-Pro [K14232]
Trnap-agg (109611348): tRNA-Pro [K14232]
Trnap-cgg (109611349): tRNA-Pro [K14232]
Trnap-agg (109611352): tRNA-Pro [K14232]
Trnap-cgg (109611403): tRNA-Pro [K14232]
Trnap-ugg (109611433): tRNA-Pro [K14232]
Trnap-agg (109611510): tRNA-Pro [K14232]
Trnas-gcu (109610712): tRNA-Ser [K14233]
Trnas-uga (109610780): tRNA-Ser [K14233]
Trnas-cga (109610874): tRNA-Ser [K14233]
Trnas-aga (109610905): tRNA-Ser [K14233]
Trnas-gcu (109610906): tRNA-Ser [K14233]
Trnas-aga (109611102): tRNA-Ser [K14233]
Trnas-cga (109611310): tRNA-Ser [K14233]
Trnas-gcu (113562229): tRNA-Ser [K14233]
Trnas-aga (113562682): tRNA-Ser [K14233]
Trnat-cgu (109610688): tRNA-Thr [K14234]
Trnat-ugu (109610704): tRNA-Thr [K14234]
Trnat-agu (109610779): tRNA-Thr [K14234]
Trnat-cgu (109610861): tRNA-Thr [K14234]
Trnat-agu (109610986): tRNA-Thr [K14234]
Trnat-cgu (109611040): tRNA-Thr [K14234]
Trnat-agu (109611236): tRNA-Thr [K14234]
Trnat-agu (109611350): tRNA-Thr [K14234]
Trnat-ugu (113562877): tRNA-Thr [K14234]
Trnaw-cca (109610984): tRNA-Trp [K14235]
Trnaw-cca (109610985): tRNA-Trp [K14235]
Trnaw-cca (109611271): tRNA-Trp [K14235]
Trnaw-cca (109611287): tRNA-Trp [K14235]
Trnay-gua (109610749): tRNA-Tyr [K14236]
Trnay-gua (109610750): tRNA-Tyr [K14236]
Trnay-gua (109610751): tRNA-Tyr [K14236]
Trnay-gua (109610754): tRNA-Tyr [K14236]
Trnay-gua (109610756): tRNA-Tyr [K14236]
Trnay-gua (109611129): tRNA-Tyr [K14236]
Trnay-gua (109611146): tRNA-Tyr [K14236]
Trnay-gua (109611193): tRNA-Tyr [K14236]
Trnav-cac (109610813): tRNA-Val [K14237]
Trnav-cac (109610814): tRNA-Val [K14237]
Trnav-uac (109610824): tRNA-Val [K14237]
Trnav-uac (109610909): tRNA-Val [K14237]
Trnav-uac (109611135): tRNA-Val [K14237]
Trnav-aac (109611292): tRNA-Val [K14237]
Trnav-aac (109611293): tRNA-Val [K14237]
Trnav-aac (109611299): tRNA-Val [K14237]
Trnav-aac (109611582): tRNA-Val [K14237]
Trnav-aac (113562042): tRNA-Val [K14237]
Trnav-cac (113562230): tRNA-Val [K14237]
